Organism: Zostera marina
Source: MapMan bin assignment (PLAZA 5.0)

Genes assigned to this bin (1):
- Zosma01g02050

MapMan bin: Protein biosynthesis > ribosome biogenesis > large ribosomal subunit (LSU) > LSU proteome > component RPL13a
Identifier: 17.1.2.1.14
Parent bin: Protein biosynthesis > ribosome biogenesis > large ribosomal subunit (LSU) > LSU proteome
